5-methoxycarbonylmethyl-2-thiouridine-tRNA biosynthesis in Laetiporus sulphureus 93-53

Class: tRNA modification. Proteins placed by automatic annotation (unreviewed entries).

Member: tRNA carboxymethyluridine synthase (EC 2.3.1.311). Genes: LAESUDRAFT_722537 (A0A165FY87)
  uridine(34) in tRNA + acetyl-CoA + S-adenosyl-L-methionine + H2O = 5-(carboxymethyl)uridine(34) in tRNA + 5'-deoxyadenosine + L-methionine + CoA + 2 H(+) [RHEA:61020]
Other members. Genes: NCS2 (LAESUDRAFT_738470, A0A165CJS4), LAESUDRAFT_760314 (A0A165DR19), LAESUDRAFT_737243 (A0A165DZ24), NCS2 (LAESUDRAFT_701114, A0A165E3D2), LAESUDRAFT_759086 (A0A165EF62), URM1 (LAESUDRAFT_713078, A0A165F1C9), LAESUDRAFT_692730 (A0A165GNA3), LAESUDRAFT_689936 (A0A165IDU4), NCS6 (LAESUDRAFT_754125, A0A165IID6)
